MapMan bin: Plant reproduction > pollination and fertilization > gamete membrane fusogen *(HAP2)
Species: Solanum tuberosum
Database: MapMan bin assignment (Mercator4 v7, UniTato)
Identifier: 28.2.3
Parent bin: Plant reproduction > pollination and fertilization

Genes assigned to this bin (1):
- Soltu.DM.08G027090
